Organism: Mus musculus (translated from human by orthology)
Evidence: text mining, prediction, high-throughput screens or automatic expansion of pathway diagrams; not curated as such by hand

Text-mined or predicted regulation:
Ascl1 (Achaete-scute homolog 1) induces transcription of [this gene product] [ExTRI; PMID 22449227]
Nfya (Nuclear transcription factor Y subunit alpha) induces transcription of [this gene product] [GEREDB; PMID 1352292]
Otx1 (Homeobox protein OTX1) induces transcription of [this gene product] [GEREDB; PMID 9477321]
Transcription factors without a cited paper, each regulates transcription of [this gene product]: Atf4, Esr1, Fos, Nfic, Pgr, Tp53, Usf1, Usf2 [RegNetwork, TRED, DoRothEA confidence D]; Stat1 [PAZAR, DoRothEA confidence D]

Target: Cga
Identifier: P01216
Protein name: Glycoprotein hormones alpha chain